Protein lipoylation via endogenous pathway in Spirochaeta lutea

Class: Protein modification. Proteins placed by automatic annotation (unreviewed entries).

Sub-pathway: protein N(6)-(lipoyl)lysine from octanoyl-[acyl-carrier-protein]
Step 1 of 2: lipoyl(octanoyl) transferase (EC 2.3.1.181). Genes: lipB (DC28_08670, A0A098QW30)
  octanoyl-[ACP] + L-lysyl-[protein] = N(6)-octanoyl-L-lysyl-[protein] + holo-[ACP] + H(+) [RHEA:17665]
